Organism: Aquilegia oxysepala
Source: MapMan bin assignment (PLAZA 5.0)

Genes assigned to this bin (2):
- Aqoxy2G03826
- Aqoxy7G03249

MapMan bin: Cellular respiration > oxidative phosphorylation > cytochrome c oxidase complex > core components > component COX6b
Identifier: 2.4.5.1.7
Parent bin: Cellular respiration > oxidative phosphorylation > cytochrome c oxidase complex > core components
